A KEGG organism pathway
Organism: Anaeromyxobacter paludicola (Prokaryotes > Bacteria > Myxococcota > Anaeromyxobacter)
Projected from a reference pathway through KEGG orthologs, so not all of it need apply to this organism.

Reaction sequence 1
Step 1: Oxaloacetate + Acetyl-CoA <=> Citrate. Citrate + CoA <=> Acetyl-CoA + H2O + Oxaloacetate (R00351, EC 2.3.3.1). Catalysed by citrate synthase: gltA (AMPC_35100).
Step 2: Citrate <=> Isocitrate. Citrate <=> cis-Aconitate + H2O (R01325, EC 4.2.1.3). Catalysed by aconitate hydratase: acnA (AMPC_35130); aconitate hydratase 2 / 2-methylisocitrate dehydratase: acnB (AMPC_00870). Then: Isocitrate <=> cis-Aconitate + H2O (R01900, EC 4.2.1.3). Catalysed by aconitate hydratase: acnA; aconitate hydratase 2 / 2-methylisocitrate dehydratase: acnB. Alternatively: Citrate <=> Isocitrate (R01324, EC 4.2.1.3). Catalysed by aconitate hydratase: acnA; aconitate hydratase 2 / 2-methylisocitrate dehydratase: acnB.
Step 3: Isocitrate => 2-Oxoglutarate. Isocitrate + NADP+ <=> Oxalosuccinate + NADPH + H+ (R01899, EC 1.1.1.42). Catalysed by isocitrate dehydrogenase: icd (AMPC_04190), AMPC_08460. Then: Oxalosuccinate <=> 2-Oxoglutarate + CO2 (R00268, EC 1.1.1.42). Catalysed by isocitrate dehydrogenase: icd, AMPC_08460. Alternatively: Isocitrate + NADP+ <=> 2-Oxoglutarate + CO2 + NADPH + H+ (R00267, EC 1.1.1.42). Catalysed by isocitrate dehydrogenase: icd, AMPC_08460.

Reaction sequence 2
Step 1: Pyruvate + Thiamin diphosphate => 2-(alpha-Hydroxyethyl)thiamine diphosphate. Pyruvate + Thiamin diphosphate <=> 2-(alpha-Hydroxyethyl)thiamine diphosphate + CO2 (R00014, EC 1.2.4.1). Catalysed by pyruvate dehydrogenase E1 component subunit alpha: pdhA (AMPC_00900), AMPC_08200; pyruvate dehydrogenase E1 component subunit beta: acoB (AMPC_00920), bkdAb (AMPC_08220).
Step 2: 2-(alpha-Hydroxyethyl)thiamine diphosphate + Enzyme N6-(lipoyl)lysine <=> [Dihydrolipoyllysine-residue acetyltransferase] S-acetyldihydrolipoyllysine + Thiamin diphosphate (R03270, EC 1.2.4.1). Catalysed by pyruvate dehydrogenase E1 component subunit alpha: pdhA, AMPC_08200; pyruvate dehydrogenase E1 component subunit beta: acoB, bkdAb.
Step 3: [Dihydrolipoyllysine-residue acetyltransferase] S-acetyldihydrolipoyllysine <=> Acetyl-CoA + Enzyme N6-(dihydrolipoyl)lysine. Acetyl-CoA + Enzyme N6-(dihydrolipoyl)lysine <=> CoA + [Dihydrolipoyllysine-residue acetyltransferase] S-acetyldihydrolipoyllysine (R02569, EC 2.3.1.12). Catalysed by pyruvate dehydrogenase E2 component (dihydrolipoyllysine-residue acetyltransferase): AMPC_00930.
Alternative to steps 1-3: Pyruvate => Acetyl-CoA. Pyruvate + CoA + NAD+ <=> Acetyl-CoA + CO2 + NADH + H+ (R00209, EC 1.2.1.104). Catalysed by pyruvate dehydrogenase E1 component subunit alpha: pdhA, AMPC_08200; pyruvate dehydrogenase E1 component subunit beta: acoB, bkdAb; dihydrolipoyl dehydrogenase: AMPC_08190; pyruvate dehydrogenase E2 component (dihydrolipoyllysine-residue acetyltransferase): AMPC_00930. Alternatively: 2 Reduced ferredoxin + Acetyl-CoA + CO2 + 2 H+ <=> 2 Oxidized ferredoxin + Pyruvate + CoA (R01196, EC 1.2.7.1, 1.2.7.11). Catalysed by 2-oxoglutarate/2-oxoacid ferredoxin oxidoreductase subunit alpha: AMPC_05770, korA (AMPC_05790), AMPC_38040; 2-oxoglutarate/2-oxoacid ferredoxin oxidoreductase subunit beta: AMPC_05760, korB (AMPC_05800), AMPC_38050; pyruvate-ferredoxin/flavodoxin oxidoreductase: nifJ (AMPC_26330). Alternatively: Pyruvate + CoA + Oxidized flavodoxin <=> Acetyl-CoA + CO2 + Reduced flavodoxin (R10866, EC 1.2.8.1). Catalysed by pyruvate-ferredoxin/flavodoxin oxidoreductase: nifJ.
Step 4: Enzyme N6-(dihydrolipoyl)lysine <=> Enzyme N6-(lipoyl)lysine. Enzyme N6-(dihydrolipoyl)lysine + NAD+ <=> Enzyme N6-(lipoyl)lysine + NADH + H+ (R07618, EC 1.8.1.4). Catalysed by dihydrolipoyl dehydrogenase: AMPC_08190.

Reaction sequence 3
Step 1: Acetyl-CoA + Oxaloacetate <=> Citrate. Reaction R00351 (gltA), as in step 1 of reaction sequence 1.
Step 2: Citrate <=> Isocitrate. Reaction R01325 (acnA, acnB), as in step 2 of reaction sequence 1. Then: Reaction R01900 (acnA, acnB), as in step 2 of reaction sequence 1. Alternatively: Reaction R01324 (acnA, acnB), as in step 2 of reaction sequence 1.
Step 3: Isocitrate => 2-Oxoglutarate. Reaction R01899 (icd, AMPC_08460), as in step 3 of reaction sequence 1. Then: Reaction R00268 (icd, AMPC_08460), as in step 3 of reaction sequence 1. Alternatively: Reaction R00267 (icd, AMPC_08460), as in step 3 of reaction sequence 1.
Step 4: 2-Oxoglutarate + Enzyme N6-(lipoyl)lysine => [Dihydrolipoyllysine-residue succinyltransferase] S-succinyldihydrolipoyllysine. 2-Oxoglutarate + Thiamin diphosphate <=> 3-Carboxy-1-hydroxypropyl-ThPP + CO2 (R00621, EC 1.2.4.2). Catalysed by 2-oxoglutarate dehydrogenase E1 component: sucA (AMPC_36150). Then: 3-Carboxy-1-hydroxypropyl-ThPP + Enzyme N6-(lipoyl)lysine <=> [Dihydrolipoyllysine-residue succinyltransferase] S-succinyldihydrolipoyllysine + Thiamin diphosphate (R03316, EC 1.2.4.2). Catalysed by 2-oxoglutarate dehydrogenase E1 component: sucA. Alternatively: 2-Oxoglutarate + Enzyme N6-(lipoyl)lysine <=> [Dihydrolipoyllysine-residue succinyltransferase] S-succinyldihydrolipoyllysine + CO2 (R01700, EC 1.2.4.2). Catalysed by 2-oxoglutarate dehydrogenase E1 component: sucA.
Step 5: [Dihydrolipoyllysine-residue succinyltransferase] S-succinyldihydrolipoyllysine <=> Succinyl-CoA + Enzyme N6-(dihydrolipoyl)lysine. Succinyl-CoA + Enzyme N6-(dihydrolipoyl)lysine <=> CoA + [Dihydrolipoyllysine-residue succinyltransferase] S-succinyldihydrolipoyllysine (R02570, EC 2.3.1.61). Catalysed by 2-oxoglutarate dehydrogenase E2 component (dihydrolipoamide succinyltransferase): AMPC_36160.
Step 6: Enzyme N6-(dihydrolipoyl)lysine <=> Enzyme N6-(lipoyl)lysine. Reaction R07618 (AMPC_08190), as in step 4 of reaction sequence 2.
Alternative to steps 4-5: 2-Oxoglutarate <=> Succinyl-CoA. 2 Reduced ferredoxin + Succinyl-CoA + CO2 + 2 H+ <=> 2 Oxidized ferredoxin + 2-Oxoglutarate + CoA (R01197, EC 1.2.7.11, 1.2.7.3). Catalysed by 2-oxoglutarate/2-oxoacid ferredoxin oxidoreductase subunit alpha: AMPC_05770, korA, AMPC_38040; 2-oxoglutarate/2-oxoacid ferredoxin oxidoreductase subunit beta: AMPC_05760, korB, AMPC_38050; 2-oxoglutarate ferredoxin oxidoreductase subunit delta: AMPC_05780; 2-oxoglutarate ferredoxin oxidoreductase subunit gamma: AMPC_05750.
Step 7: Succinyl-CoA <=> Succinate. ATP + Succinate + CoA <=> ADP + Orthophosphate + Succinyl-CoA (R00405, EC 6.2.1.5). Catalysed by succinyl-CoA synthetase alpha subunit: sucD (AMPC_08430); succinyl-CoA synthetase beta subunit: sucC (AMPC_08440). Alternatively: Succinyl-CoA + Acetate <=> Acetyl-CoA + Succinate (R10343, EC 2.8.3.18). Catalysed by succinyl-CoA:acetate CoA-transferase: AMPC_11760.
Step 8: Succinate <=> Fumarate. Quinone + Succinate <=> Hydroquinone + Fumarate (R02164, EC 1.3.5.1). Catalysed by succinate dehydrogenase flavoprotein subunit: sdhA (AMPC_12970); succinate dehydrogenase iron-sulfur subunit: AMPC_12980.
Step 9: Fumarate <=> (S)-Malate. (S)-Malate <=> Fumarate + H2O (R01082, EC 4.2.1.2). Catalysed by fumarate hydratase, class I: fumB (AMPC_04490).
Step 10: (S)-Malate <=> Oxaloacetate. (S)-Malate + NAD+ <=> Oxaloacetate + NADH + H+ (R00342, EC 1.1.1.37). Catalysed by malate dehydrogenase: mdh_1 (AMPC_04200), mdh_2 (AMPC_08450).

Further reactions
Oxaloacetate => Phosphoenolpyruvate. GTP + Oxaloacetate <=> GDP + Phosphoenolpyruvate + CO2 (R00431, EC 4.1.1.32). Catalysed by phosphoenolpyruvate carboxykinase (GTP): pckG (AMPC_35040).
Oxaloacetate => Phosphoenolpyruvate. ITP + Oxaloacetate <=> IDP + Phosphoenolpyruvate + CO2 (R00726, EC 4.1.1.32). Catalysed by phosphoenolpyruvate carboxykinase (GTP): pckG.
Pyruvate => Oxaloacetate. ATP + Pyruvate + HCO3- <=> ADP + Orthophosphate + Oxaloacetate (R00344, EC 6.4.1.1). Catalysed by pyruvate carboxylase: pyc (AMPC_18290); pyruvate carboxylase subunit A: AMPC_25940.

Compounds on the reference map, across all species
Pyruvate; Acetyl-CoA; 2-Oxoglutarate; Oxaloacetate; Succinate; Thiamin diphosphate; Phosphoenolpyruvate; Succinyl-CoA; Fumarate; (S)-Malate; Citrate; Isocitrate; cis-Aconitate; 2-(alpha-Hydroxyethyl)thiamine diphosphate; Oxalosuccinate; 3-Carboxy-1-hydroxypropyl-ThPP; Enzyme N6-(lipoyl)lysine; Enzyme N6-(dihydrolipoyl)lysine; [Dihydrolipoyllysine-residue succinyltransferase] S-succinyldihydrolipoyllysine; [Dihydrolipoyllysine-residue acetyltransferase] S-acetyldihydrolipoyllysine

This pathway is Citrate cycle (TCA cycle) - Anaeromyxobacter paludicola.
KEGG pathway apau00020
Class: Metabolism > Carbohydrate metabolism

The citrate cycle (TCA cycle, Krebs cycle) is an important aerobic pathway for the final steps of the oxidation of carbohydrates and fatty acids. The cycle starts with acetyl-CoA, the activated form of acetate, derived from glycolysis and pyruvate oxidation for carbohydrates and from beta oxidation of fatty acids. The two-carbon acetyl group in acetyl-CoA is transferred to the four-carbon compound of oxaloacetate to form the six-carbon compound of citrate. In a series of reactions two carbons in citrate are oxidized to CO2 and the reaction pathway supplies NADH for use in the oxidative phosphorylation and other metabolic processes. The pathway also supplies important precursor metabolites including 2-oxoglutarate. At the end of the cycle the remaining four-carbon part is transformed back to oxaloacetate. According to the genome sequence data, many organisms seem to lack genes for the full cycle, but contain genes for specific segments.

Modules complete in this genome
Citrate cycle, first carbon oxidation, oxaloacetate => 2-oxoglutarate (M00010)
Pyruvate oxidation, pyruvate => acetyl-CoA (M00307)

Related pathways
Glycolysis / Gluconeogenesis; Ascorbate and aldarate metabolism; Fatty acid biosynthesis; Fatty acid degradation; Oxidative phosphorylation; Arginine biosynthesis; Alanine, aspartate and glutamate metabolism; Valine, leucine and isoleucine degradation; Tyrosine metabolism; D-Amino acid metabolism; Glyoxylate and dicarboxylate metabolism
